Gut microbiome atlas model msp_0201: Starch and sucrose metabolism
Organism: Akkermansia sp. KLE1605 (metagenomic species pangenome msp_0201)
15 reactions.
The model file names no subsystems; reactions are grouped by the subsystem or pathway that their identifiers have in BiGG, VMH, KEGG or MetaCyc, so a group may be only a fragment of its pathway.

1. alpha,alpha-Trehalose glucohydrolase (rxn00007), EC 3.2.1.28
   H2O + TRHL => 2 D-Glucose  (cytosol)

2. alpha,alpha-Trehalose:orthophosphate beta-D-glucosyltransferase (rxn01966), EC 2.4.1.64
   Phosphate + H+ + TRHL <=> D-Glucose + beta-D-Glucose 1-phosphate  (cytosol)

3. Amylomaltase (maltotriose) (rxn08126), EC 2.4.1.25
   Maltose + Amylotriose <=> D-Glucose + Maltotetraose  (cytosol)

4. Amylomaltase (maltotetraose) (rxn08127), EC 2.4.1.25
   Maltose + Maltotetraose <=> D-Glucose + Maltopentaose  (cytosol)

5. Amylomaltase (maltopentaose) (rxn08128), EC 2.4.1.25
   Maltose + Maltopentaose <=> D-Glucose + Maltohexaose  (cytosol)

6. beta-D-Glucose 1-phosphate 1,6-phosphomutase (rxn01967), EC 5.4.2.6
   beta-D-Glucose 1-phosphate <=> beta-D-Glucose 6-phosphate  (cytosol)

7. beta-D-Glucoside glucohydrolase (rxn00020), EC 3.2.1.21
   H2O + CELB => 2 beta-D-Glucose  (cytosol)

8. 1,4-beta-D-Glucan glucohydrolase (rxn00222), EC 3.2.1.74, 3.2.1.21
   H2O + CELB => 2 D-Glucose  (cytosol)

9. UDP-D-glucuronate carboxy-lyase (rxn01007), EC 4.1.1.35
   H+ + UDPglucuronate <=> CO2 + UDP-xylose  (cytosol)

10. 1,4-alpha-D-Glucan:orthophosphate alpha-D-glucosyltransferase (rxn06096), EC 2.4.1.1
   Phosphate + H+ + Starch <=> Glucose-1-phosphate + Amylose  (cytosol)

11. ATP:alpha-D-glucose-1-phosphate adenyltransferase (rxn00695), EC 2.7.7.27
   ATP + Glucose-1-phosphate <=> PPi + ADPglucose  (cytosol)

12. D-Glucoside glucohydrolase (rxn06403), EC 3.2.1.21
   H2O + D-Glucoside => D-Glucose + ROH  (cytosol)

13. 1,4-alpha-D-Glucan maltohydrolase (rxn06097), EC 3.2.1.2
   Starch => 4 D-Glucose + Maltose  (cytosol)

14. alpha-D-Glucoside glucohydrolase (rxn00022), EC 3.2.1.20
   H2O + Maltose => 2 D-Glucose  (cytosol)

15. Protein-N(pai)-phosphohistidine:sugar N(pai)-phosphotransferase (rxn06592), EC 2.7.1.69
   H+ + Maltose + Protein N-pros-phosphohistidine => maltose-6-phosphate + Protein histidine  (cytosol)